Pyruvate fermentation in Shewanella frigidimarina NCIMB 400

Class: Fermentation. Proteins placed by automatic annotation (unreviewed entries).

Sub-pathway: formate from pyruvate
Step 1 of 1: formate C-acetyltransferase (EC 2.3.1.54). Genes: Sfri_2473 (Q080J7)
  formate + acetyl-CoA = pyruvate + CoA [RHEA:11844]
